Pathway: Novobiocin biosynthesis - Fibrella sp. ES10-3-2-2
KEGG pathway fib00401
Organism: Fibrella sp. ES10-3-2-2 (Prokaryotes > Bacteria > Bacteroidota > Fibrella)
The steps and any description are KEGG's general ones. This genome's genes are matched to them by orthology.
Class: Metabolism > Biosynthesis of other secondary metabolites

[Reactions]
  L-Tyrosine <=> 3-(4-Hydroxyphenyl)pyruvate. L-Tyrosine + 2-Oxoglutarate <=> 3-(4-Hydroxyphenyl)pyruvate + L-Glutamate (R00734, EC 2.6.1.1, 2.6.1.9). Catalysed by aspartate aminotransferase: A6C57_08350; histidinol-phosphate aminotransferase: A6C57_05685, A6C57_13180, A6C57_18400.
  Prephenate => 3-(4-Hydroxyphenyl)pyruvate. Prephenate + NAD+ <=> 3-(4-Hydroxyphenyl)pyruvate + CO2 + NADH + H+ (R01728, EC 1.3.1.12). Catalysed by prephenate dehydrogenase: A6C57_16400.
